eumelanin biosynthesis

Organism: Amaranthus hypochondriacus
Source: AhypochondriacusCyc enzyme list, placed on PMN pathways by enzyme name (computationally predicted pathway/genome database)

Reactions in order:
1. L-dopachrome => 5,6-dihydroxyindole-2-carboxylate (EC 5.3.3.12; DOPACHROME-DELTA-ISOMERASE-RXN)
   enzyme: L-dopachrome tautomerase, encoded by AH018849, AH021925, AH003391
2. 5,6-dihydroxyindole-2-carboxylate + dioxygen + a reduced two electron carrier => indole-5,6-quinone-2-carboxylate + 2 H2O + an oxidized electron carrier (RXN-11406)
   no enzyme is linked to this step in the database
3. H+ + L-dopachrome => 5,6-dihydroxyindole + CO2 (RXN-11403; spontaneous)
4. 5,6-dihydroxyindole + dioxygen + a reduced two electron carrier => indole-5,6-quinone + 2 H2O + an oxidized electron carrier (RXN-11404)
   no enzyme is linked to this step in the database
5. indole-5,6-quinone + indole-5,6-quinone-2-carboxylate + 5,6-dihydroxyindole-2-carboxylate + 5,6-dihydroxyindole => melanochrome (RXN-11408)
   no enzyme is linked to this step in the database
   follows step 2
6. n melanochrome => eumelanin (RXN-11444)
   no enzyme is linked to this step in the database

Genes (3): AH018849, AH021925, AH003391

Identifier: PWY-6498
Synonyms: melanochrome biosynthesis; melanogenesis
Pathway class: Other Biosynthesis
Evidence in the reference record: computational

Summary (from the reference record of this pathway):
Summary from MetaCyc:

Eumelanin is a common type of melanin pigment, which is found in hair and skin. There are two types of eumelanin, black and brown, which differ by their pattern of polymer bonds. A small amount of black eumelanin in the absence of other pigments causes grey hair, while a small amount of brown eumelanin in the absence of other pigments causes yellow (blond) color hair.

Spectroscopic studies of the biosynthesis of eumelanin showed that it takes place in three chromophoric phases. The first phase corresponds to the formation of the red pigment L-dopachrome (λmax 475 nm) (see L-dopa and L-dopachrome biosynthesis). The second phase corresponds to a purple intermediate, which was designated melanochrome, with a broad absorption maximum at 540 nm, and the third phase is characterized by a general absorption due to eumelanin.

The oxidation of L-dopachrome to melanochrome occurs spontaneously in vitro but has been shown to be under enzymatic control in vivo. L-dopachrome is converted into two compounds - a spontaneous decarboxylation to 5,6-dihydroxyindole, and an enzymatic tautomerization to 5,6-dihydroxyindole-2-carboxylate [PMID 4031539]. Both of these products are then oxidized to quinones, which are polymerized to form melanochrome and eventually eumelanin.

In vertebrates, the pathway involves the activities of three related proteins, all members of the tyrosinase gene family: tyrosinase (HS01248), tyrosinase-related protein 1 (G-11989) and tyrosinase-related protein 2 (G-11991).

The enzymatic activities of tyrosinase and tyrosinase-related protein 2 (L-dopachrome tautomerase) are well established. Tyrosinase is the initial, rate-limiting enzyme of melanogenesis, catalyzing the first two steps from L-tyrosine via L-dopa to dopaquinone, which goes through a series of spontaneous reactions yielding L-dopachrome (see L-dopa and L-dopachrome biosynthesis). Subsequently, the G-11991-encoded L-dopachrome tautomerase converts L-dopachrome into 5,6-dihydroxyindole-2-carboxylate (DHICA).

The role of the third family member, G-11989, is less clear. Despite its structural similarity to Tyr and Dct, the enzymatic function of Tyrp1 is controversial and might be species-specific [PMID 11775055]. A MONOMER-15620 (DHICA oxidase) activity has been demonstrated for the murine G-11989 protein [PMID 8027058, 7813420, 7855068], but in humans HS01248 and not TYRP1 performs this function [PMID 9758418, 11171088]. As Tyr and Tyrp1 are part of the ‘melanogenic complex’ and are known to form heterodimers, it is possible that the main function of human Tyrp1 is to stabilize tyrosinase [PMID 7787879, 9822646, 18042623].

The two products of L-dopachrome oxidation, indole-5,6-quinone and indole-5,6-quinone-2-carboxylate, polymerize to form a mixture of different dimers and trimers, known under the name melanochrome. The polymerization can be induced by the presence of certain metal ions such as Ni2+ or Zn2+, but could also be catalyzed enzymatically by tyrosinase or by peroxidases. Different routes were shown to result in the formation of different compounds. For example, studies using 5,6-dihydroxyindole as substrate found that the predominant product was the 2-2'-linked dimer 2-(5,6-dihydroxy-1H-indol-2-yl)-1H-indole-5,6-diol when metal ions were added, but the 2-4'-linked dimer 2-(5,6-dihydroxy-1H-indol-4-yl)-1H-indole-5,6-diol when tyrosinase was added. When peroxidase was added to the reaction, the 2-4'-linked dimer was still formed, but a third product, the 2-7'-linked dimer 2-(5,6-dihydroxy-1H-indol-7-yl)-1H-indole-5,6-diol was also present. Similarly, when indole-5,6-quinone-2-carboxylate was used as substrate, the predominant product was the 4-4'-linked dimer 4-(2-carboxylato-5,6-dihydroxy-1H-indol-4-yl)-5,6-dihydroxy-1H-indole-2-carboxylate when metal ions were added, but the 4-7'-linked dimer 7-(2-carboxylato-5,6-dihydroxy-1H-indol-4-yl)-5,6-dihydroxy-1H-indole-2-carboxylate when tyrosinase was added.

Defects in TYR result in various forms of albinism. Mutations in TYRP1 in mice result in brown fur, but mutations in the human gene result in a form of oculocutaneous albinism (OCA3).
